XMP biosynthesis via de novo pathway in Afipia carboxidovorans OM5

Class: Purine metabolism. Proteins placed by automatic annotation (unreviewed entries).

Sub-pathway: XMP from IMP
Step 1 of 1: IMP dehydrogenase (EC 1.1.1.205). Genes: guaB (OCA5_c15820, B6JHM7)
  IMP + NAD(+) + H2O = XMP + NADH + H(+) [RHEA:11708]
